A0A8I6GFL8
Organism: Rattus norvegicus (translated from human by orthology)
Evidence: text mining, prediction, high-throughput screens or automatic expansion of pathway diagrams; not curated as such by hand
Identifier: A0A8I6GFL8

Text-mined or predicted regulation:
Transcription factors without a cited paper, each regulates transcription of A0A8I6GFL8: A0A8I5ZMQ8, A6KC47, E2f4, Esr1, Ets1, Tfap2c [PAZAR, DoRothEA confidence D]; Esr2 [ReMap, DoRothEA confidence D]